A KEGG organism pathway
Organism: Paradevosia tibetensis (Prokaryotes > Bacteria > Alphaproteobacteria > Paradevosia)
The steps and any description are KEGG's general ones. This genome's genes are matched to them by orthology.

Genes:
- mfd (FNA67_10245): transcription-repair coupling factor [K03723; EC 5.6.2.4]
- uvrA (FNA67_11345): excinuclease ABC subunit UvrA [K03701]
- uvrB (FNA67_15870): excinuclease ABC subunit UvrB [K03702]
- uvrC (FNA67_15925): excinuclease ABC subunit UvrC [K03703]
- FNA67_18450: ATP-dependent helicase [K03657; EC 5.6.2.4]
- FNA67_14845: AAA family ATPase [K03657; EC 5.6.2.4]
- polA (FNA67_01585): DNA polymerase I [K02335; EC 2.7.7.7]
- ligA (FNA67_14880): NAD-dependent DNA ligase LigA [K01972; EC 6.5.1.2]

Name of this pathway: Nucleotide excision repair - Paradevosia tibetensis
KEGG pathway yti03420
Class: Genetic Information Processing > Replication and repair

Nucleotide excision repair (NER) is a mechanism to recognize and repair bulky DNA damage caused by compounds, environmental carcinogens, and exposure to UV-light. In humans hereditary defects in the NER pathway are linked to at least three diseases: xeroderma pigmentosum (XP), Cockayne syndrome (CS), and trichothiodystrophy (TTD). The repair of damaged DNA involves at least 30 polypeptides within two different sub-pathways of NER known as transcription-coupled repair (TCR-NER) and global genome repair (GGR-NER). TCR refers to the expedited repair of lesions located in the actively transcribed strand of genes by RNA polymerase II (RNAP II). In GGR-NER the first step of damage recognition involves XPC-hHR23B complex together with XPE complex (in prokaryotes, uvrAB complex). The following steps of GGR-NER and TCR-NER are similar.
